Alpha-ribazole biosynthesis in Mycolicibacterium canariasense

Class: Nucleoside biosynthesis. Proteins placed by automatic annotation (unreviewed entries).

Sub-pathway: alpha-ribazole from 5,6-dimethylbenzimidazole
Step 1 of 2: nicotinate-nucleotide--dimethylbenzimidazole phosphoribosyltransferase (EC 2.4.2.21). Genes: cobT (RMCC_0259, A0A100W7Y2)
  5,6-dimethylbenzimidazole + nicotinate beta-D-ribonucleotide = alpha-ribazole 5'-phosphate + nicotinate + H(+) [RHEA:11196]
